Thymidylate biosynthesis in Rhizobium johnstonii 3841

Genome GCF_000009265.1 (Alphaproteobacteria); 4 of 7 orthologous groups present.

- Dcd, dCTP deaminase (COG0717; EC 3.5.4.13): RL_RS02915 (WP_011650343.1, 364 aa)
- Dut, dUTP pyrophosphatase (dUTPase) (COG0756; EC 3.6.1.23): RL_RS01805 (WP_011650147.1, 156 aa)
- ThyA, Thymidylate synthase (COG0207; EC 2.1.1.45): RL_RS16780 (WP_011652755.1, 264 aa)
- Tmk, Thymidylate kinase (COG0125; EC 2.7.4.9): RL_RS12755 (WP_011652038.1, 226 aa)
Not found in this genome: NrdD (COG1328), Dut2 (COG4508), ThyX (COG1351)
